luteolinidin 5-O-glucoside biosynthesis

Organism: Corchorus capsularis
Source: CcapsularisCyc enzyme list, placed on PMN pathways by enzyme name (computationally predicted pathway/genome database)

Identifier: PWY-7252
Pathway class: Anthocyanin Biosynthesis
Linked pathways: (2S)-eriodictyol -> luteolin biosynthesis
Expected taxonomic range: Viridiplantae
Expected taxonomic range: Viridiplantae
References: PMID 11402179, 15944692, 16832053, 12667486, 20458497

Summary (from the reference record of this pathway):
Anthocyanins can be divided in two groups, the common 3-hydroxyanthocyanins which bear a hydroxyl group at the 3-position of the C-ring and the rare 3-deoxyanthocyanidins which are lacking this hydroxyl group. 3-Deoxyanthocyanidins are found mostly in mosses and ferns and have been reported in higher plants especially in the New World angiosperm families Gesneriaceae and Bignoniaceae and some members of the Poaceae such as maize, sorghum and sugarcane. In the highly developed Gesneriaceae species the 3-deoxyanthocyanidins are mostly involved in providing orange-red to scarlet flower colors which have been discussed as attractants for bird pollinators. In addition, they are known to be induced as phytoalexins in response to pathogenic attacks in apple and sorghum [PMID 12667486]. The occurrence of the 3-deoxyanthocyanidins apigeninidin and luteolinidin (this pathway) has been reported from petals of Sinningia cardinalis and silk tissue of maize. Both 3-deoxyanthocyanidins are precursors to the corresponding 5-O-glucosides, i.e. apigeninidin 5-O-glucoside (see apigeninidin 5-O-glucoside biosynthesis) and luteolinidin 5-O-glucoside (this pathway) and the polymerized phlobaphenes in maize [PMID 11402179]. The first committed step of the pathway is the reduction of the respective flavanones forming flavan 4-ols. The structures of the flavan 4-ols have been questioned and a retrodihydrochalcone structure (2,4,4',6-tetrahydroxydihydrochalcone) proposed instead. However, further research is needed to address this question in more detail. Eriodictyol is the flavanone that starts the luteolinidin 5-O-glucoside biosynthesis. The flavanone 4-reductase catalyzing this reaction has been purified and characterized from Sinningia and maize. It could be demonstrated that the enzyme had a dual activity as it also accepted dihydroflavonols, hence acted as dihydroflavonol 4-reductase (DFR)/flavanone 4-reductase (FNR). The formation of 3-deoxyanthocyanins is influenced by the activity of the flavonoid 3-hydroxylase (F3H), an enzyme involved in the formation of 3-hydroxyanthocyanins, which also competes for the available flavanones. Is the F3H inhibited, e.g in prohexadione-calcium treated Malus [PMID 12667486] or naturally absent or suppressed in certain genotypes the flavanone 4-reductase directs the substrate flow towards the 3-deoxyanthocyanin biosynthesis as no flavan-3,4-diols are available for the dihydroflavonol 4-reductase to act on. The specific anthocyanidin synthase activity which converts the flavanones (here luteoforol) to the 3-deoxyanthocyanidins, i.e. luteolinidin has been shown to be expressed in petals of Sinningia but has not yet been purified and characterized. The final step in the pathway is the formation of the 5-O-glucosides which is catalyzed by the 3-deoxyanthocyanin 5-Oglucosyltransferase. This enzyme has been identified and biochemically characterized in petals of Sinningia cardinalis and shown to be very specific for the 3-deoxyanthocyanidins luteolinidin (this pathway) and apigeninidin because it did not accept any other flavonoid substrates (flavonols, flavones, flavanones, 3-hydroxyanthocyanidins) [PMID 20458497]. It has been classified as an UGT88 enzyme, a phylogenetic clade which involves anthocyanidin 5,3-O-glycosyltransferase (see rose anthocyanin biosynthesis I (via cyanidin 5-O-β-D-glucoside)) [PMID 15944692] and chalcone 4'-O-glucosyltransferase (see aurone biosynthesis) [PMID 16832053].

Reaction steps:
1. (2S)-eriodictyol + NADPH + 2 H+ => luteoforol + NADP+ (EC 1.1.1.234; RXN-14422)
   no enzyme is linked to this step in the database
2. luteoforol + dioxygen + 2-oxoglutarate + H+ => luteolinidin + succinate + CO2 + 2 H2O (EC 1.14.20.-; RXN-14423)
   no enzyme is linked to this step in the database
3. UDP-α-D-glucose + luteolinidin => luteolinidin 5-O-glucoside + UDP + 2 H+ (EC 2.4.1.-; RXN-14424)
   enzyme: luteolinidin 5-O-glucosyltransferase, encoded by CCACVL1_07184, CCACVL1_25612, CCACVL1_19684

Genes (3): CCACVL1_07184, CCACVL1_25612, CCACVL1_19684
